Organism: Pisum sativum
Source: MapMan bin assignment (PLAZA 5.0)

Genes assigned to this bin (1):
- Psat1g046480

MapMan bin: Protein biosynthesis > organelle machinery > plastidial ribosome > small ribosomal subunit proteome > component psPSRP3
Identifier: 17.7.2.2.23
Parent bin: Protein biosynthesis > organelle machinery > plastidial ribosome > small ribosomal subunit proteome
